# Efferocytosis - Abrus precatorius (Indian licorice)
KEGG pathway aprc04148
Organism: Abrus precatorius (Indian licorice) (Eukaryotes > Plants > Eudicots > Pea family)
Genes are placed on KEGG's reference pathway by orthology. The organism may not use every step.
Class: Cellular Processes > Transport and catabolism

Interactions and regulation (reference wiring, genes placed by orthology):
Key: -> activation, -| inhibition, => induced expression, =| repressed expression, --- binding, -+- dissociation, ..> indirect effect, -/- lost interaction, ... state change.
113850433 [DRS2] group (113850433 [DRS2], 113856328 [DRS2], 113857364 [DRS2], 113862022 [DRS2], 113864968 [DRS2], 113869174 [DRS2]) --- 113853974 [TMEM30] group (113853974 [TMEM30], 113855233 [TMEM30], 113862178 [TMEM30], 113864673 [TMEM30], 113870407 [TMEM30])
113850433 [DRS2] group ... Phosphatidylserine
113867854 [MAP2K1] phosphorylates 113857492 [ERK]
113857492 [ERK] => 113865662 [ATP2A] (indirect effect)
113849007 [RAB5A] group (113849007 [RAB5A], 113855345 [RAB5A], 113855409 [RAB5A], 113871069 [RAB5A]) --- 113849506 [VPS3] group (113849506 [VPS3], 113848999 [VPS8], 113848941 [VPS11], 113853856 [VPS16], 113855879 [VPS18], 113872032 [VPS33A])
S-Adenosyl-L-methionine -> 113863427 [DNMT3]
113863427 [DNMT3] -| 113847095 [DUSP2S] (indirect effect)
113847095 [DUSP2S] -| 113857492 [ERK]
113857929 [PQLC2]/113867984 [PQLC2]/113869556 [PQLC2] ... L-Arginine
113848941 [VPS11] group (113848941 [VPS11], 113853856 [VPS16], 113855879 [VPS18], 113872032 [VPS33A], 113848442 [VPS39], 113854080 [VPS41], 113857622 [VPS41]) --- 113857265 [RAB7A] group (113857265 [RAB7A], 113866366 [RAB7A], 113871104 [RAB7A], 113872450 [RAB7A])

Genes:
113847287: sphingosine kinase 1-like isoform X1 [K04718; EC 2.7.1.91]
113858297: sphingosine kinase 1-like [K04718; EC 2.7.1.91]
113857492: mitogen-activated protein kinase homolog NTF6-like [K04371; EC 2.7.11.24]
113867854: mitogen-activated protein kinase kinase 6 [K04368; EC 2.7.12.2]
113863427: uncharacterized protein LOC113863427 [K17398; EC 2.1.1.37]
113865662: calcium-transporting ATPase 3, endoplasmic reticulum-type isoform X1 [K05853; EC 7.2.2.10]
113847095: protein-tyrosine-phosphatase IBR5 [K04459; EC 3.1.3.16, 3.1.3.48]
113850433: phospholipid-transporting ATPase 1-like [K14802; EC 7.6.2.1]
113856328: phospholipid-transporting ATPase 1-like [K14802; EC 7.6.2.1]
113857364: phospholipid-transporting ATPase 3-like isoform X1 [K14802; EC 7.6.2.1]
113862022: phospholipid-transporting ATPase 1-like isoform X1 [K14802; EC 7.6.2.1]
113864968: phospholipid-transporting ATPase 1-like [K14802; EC 7.6.2.1]
113869174: phospholipid-transporting ATPase 3-like [K14802; EC 7.6.2.1]
113853974: ALA-interacting subunit 3 [K26935]
113855233: ALA-interacting subunit 1-like isoform X1 [K26935]
113862178: ALA-interacting subunit 3-like [K26935]
113864673: ALA-interacting subunit 3-like [K26935]
113870407: putative ALA-interacting subunit 2 isoform X1 [K26935]
113848499: rac-like GTP-binding protein 5 isoform X1 [K04392]
113853290: rac-like GTP-binding protein ARAC8 [K04392]
113853806: rac-like GTP-binding protein RAC2 [K04392]
113857434: rac-like GTP-binding protein RAC13 [K04392]
113858796: rac-like GTP-binding protein RAC2 [K04392]
113859010: rac-like GTP-binding protein RHO1 [K04392]
113865439: rac-like GTP-binding protein RAC1 [K04392]
113866395: rac-like GTP-binding protein RAC1 [K04392]
113866997: rac-like GTP-binding protein ARAC7 [K04392]
113863950: calreticulin-3-like isoform X1 [K08057]
113864485: calreticulin-3 isoform X1 [K08057]
113872047: calreticulin [K08057]
113849007: ras-related protein RHN1 [K07887]
113855345: ras-related protein RHN1-like isoform X1 [K07887]
113855409: ras-related protein RHN1-like [K07887]
113871069: ras-related protein RABF1 isoform X1 [K07887]
113849506: vacuolar sorting protein 3 [K20177]
113848999: vacuolar protein sorting-associated protein 8 homolog isoform X1 [K20178]
113848941: vacuolar protein-sorting-associated protein 11 homolog isoform X1 [K20179]
113853856: protein VACUOLELESS1 [K20180]
113855879: vacuolar sorting protein 18 isoform X1 [K20181]
113872032: vacuolar protein-sorting-associated protein 33 homolog [K20182]
113848442: vacuolar sorting protein 39-like [K20183]
113854080: vacuolar protein sorting-associated protein 41 homolog isoform X1 [K20184]
113857622: vacuolar protein sorting-associated protein 41 homolog [K20184]
113857265: ras-related protein Rab7 [K07897; EC 3.6.5.2]
113866366: ras-related protein Rab7 isoform X1 [K07897; EC 3.6.5.2]
113871104: ras-related protein Rab7 isoform X1 [K07897; EC 3.6.5.2]
113872450: ras-related protein Rab7 isoform X1 [K07897; EC 3.6.5.2]
113857929: uncharacterized protein LOC113857929 isoform X1 [K23678]
113867984: probable vacuolar amino acid transporter YPQ1 [K23678]
113869556: probable vacuolar amino acid transporter YPQ2 [K23678]
113849747: arginase 1, mitochondrial [K01476; EC 3.5.3.1]
113866310: ornithine decarboxylase-like [K01581; EC 4.1.1.17]
113861148: cytochrome b-c1 complex subunit Rieske-4, mitochondrial-like [K00411; EC 7.1.1.8]
113871308: triacylglycerol lipase 1 [K01052; EC 3.1.1.13]
